A KEGG organism pathway
Organism: Halogeometricum borinquense (Prokaryotes > Archaea > Methanobacteriota > Halogeometricum)
Projected from a reference pathway through KEGG orthologs, so not all of it need apply to this organism.

Genes:
  Hbor_05530: Proteasome-activating nucleotidase [K03420]
  Hbor_23690: Proteasome-activating nucleotidase [K03420]
  Hbor_14490: 20S proteasome subunit (alpha or beta) [K03432; EC 3.4.25.1]
  Hbor_22800: proteasome endopeptidase complex, archaeal, alpha subunit [K03432; EC 3.4.25.1]
  Hbor_16660: proteasome endopeptidase complex, beta component [K03433; EC 3.4.25.1]

This pathway is Proteasome - Halogeometricum borinquense.
KEGG pathway hbo03050
Class: Genetic Information Processing > Folding, sorting and degradation

The proteasome is a protein-destroying apparatus involved in many essential cellular functions, such as regulation of cell cycle, cell differentiation, signal transduction pathways, antigen processing for appropriate immune responses, stress signaling, inflammatory responses, and apoptosis. It is capable of degrading a variety of cellular proteins in a rapid and timely fashion and most substrate proteins are modified by ubiquitin before their degradation by the proteasome. The proteasome is a large protein complex consisting of a proteolytic core called the 20S particle and ancillary factors that regulate its activity in various ways. The most common form is the 26S proteasome containing one 20S core particle and two 19S regulatory particles that enable the proteasome to degrade ubiquitinated proteins by an ATP-dependent mechanism. Another form is the immunoproteasome containing two 11S regulatory particles, PA28 alpha and PA28 beta, which are induced by interferon gamma under the conditions of intensified immune response. Other regulatory particles include PA28 gamma and PA200. Although PA28 gamma also belongs to a family of activators of the 20S proteasome, it is localized within the nucleus and forms a homoheptamer. PA28 gamma has been implicated in the regulation of cell cycle progression and apoptosis. PA200 has been identified as a large nuclear protein that stimulates proteasomal hydrolysis of peptides.
